MapMan bin: Cellular respiration > oxidative phosphorylation > cytochrome c oxidase complex > core components
Species: Setaria viridis
Database: MapMan bin assignment (PLAZA 5.0)
Identifier: 2.4.5.1
Parent bin: Cellular respiration > oxidative phosphorylation > cytochrome c oxidase complex
Child terms with annotated genes: Cellular respiration > oxidative phosphorylation > cytochrome c oxidase complex > core components > component COX1 (3); Cellular respiration > oxidative phosphorylation > cytochrome c oxidase complex > core components > component COX3 (1); Cellular respiration > oxidative phosphorylation > cytochrome c oxidase complex > core components > component COX5b (4); Cellular respiration > oxidative phosphorylation > cytochrome c oxidase complex > core components > component COX5c (2); Cellular respiration > oxidative phosphorylation > cytochrome c oxidase complex > core components > component COX6a (1); Cellular respiration > oxidative phosphorylation > cytochrome c oxidase complex > core components > component COX6b (4)

Cellular respiration > oxidative phosphorylation > cytochrome c oxidase complex > core components > component COX1 (3):
- Sevir.1G145504
- Sevir.5G138300
- Sevir.1G145588

Cellular respiration > oxidative phosphorylation > cytochrome c oxidase complex > core components > component COX3 (1):
- LOC117848652 (cytochrome c oxidase subunit 3)

Cellular respiration > oxidative phosphorylation > cytochrome c oxidase complex > core components > component COX5b (4):
LOC117850589, LOC117851341, LOC117857938, Sevir.3G142400

Cellular respiration > oxidative phosphorylation > cytochrome c oxidase complex > core components > component COX5c (2):
LOC117855724, LOC140222391

Cellular respiration > oxidative phosphorylation > cytochrome c oxidase complex > core components > component COX6a (1):
LOC117837707

Cellular respiration > oxidative phosphorylation > cytochrome c oxidase complex > core components > component COX6b (4):
LOC117840463, LOC117842214, LOC117861413, LOC117865427
